UMP biosynthesis via de novo pathway in Candidatus Sodalis pierantonii str. SOPE

Class: Pyrimidine metabolism. Proteins placed by automatic annotation (unreviewed entries).

Sub-pathway: (S)-dihydroorotate from bicarbonate
Step 1 of 3: carbamoyl-phosphate synthase (glutamine-hydrolyzing) (EC 6.3.5.5); glutaminase (EC 3.5.1.2). Genes: carA (SOPEG_1374, W0HMA1)
  hydrogencarbonate + L-glutamine + 2 ATP + H2O = carbamoyl phosphate + L-glutamate + 2 ADP + phosphate + 2 H(+) [RHEA:18633]
  L-glutamine + H2O = L-glutamate + NH4(+) [RHEA:15889]
Step 1 of 3: carbamoyl-phosphate synthase (glutamine-hydrolyzing) (EC 6.3.5.5); carbamoyl-phosphate synthase (ammonia) (EC 6.3.4.16). Genes: carB (SOPEG_1375, W0HNE4)
  hydrogencarbonate + L-glutamine + 2 ATP + H2O = carbamoyl phosphate + L-glutamate + 2 ADP + phosphate + 2 H(+) [RHEA:18633]
  hydrogencarbonate + NH4(+) + 2 ATP = carbamoyl phosphate + 2 ADP + phosphate + 2 H(+) [RHEA:18029]

Sub-pathway: orotate from (S)-dihydroorotate (quinone route)
Step 1 of 1: dihydroorotate dehydrogenase (quinone) (EC 1.3.5.2). Genes: pyrD (SOPEG_1625, W0HNG2)
  (S)-dihydroorotate + a quinone = orotate + a quinol [RHEA:30187]

Sub-pathway: UMP from orotate
Step 1 of 2: orotate phosphoribosyltransferase (EC 2.4.2.10). Genes: pyrE (SOPEG_0866, W0HHU3)
  orotidine 5'-phosphate + diphosphate = orotate + 5-phospho-alpha-D-ribose 1-diphosphate [RHEA:10380]
Step 2 of 2: orotidine-5'-phosphate decarboxylase (EC 4.1.1.23). Genes: pyrF (SOPEG_2542, W0HP00)
  orotidine 5'-phosphate + H(+) = UMP + CO2 [RHEA:11596]
